Other types of O-glycan biosynthesis - Mycolicibacterium parafortuitum
KEGG pathway mpat00514
Organism: Mycolicibacterium parafortuitum (Prokaryotes > Bacteria > Actinomycetota > Mycolicibacterium)
Projected from a reference pathway through KEGG orthologs, so not all of it need apply to this organism.
Only part of this genome's gene assignments is listed here.
Class: Metabolism > Glycan biosynthesis and metabolism

[Reactions]
* Dolichyl phosphate D-mannose + [Protein]-L-serine <=> Dolichyl phosphate + G13027 (R07620, EC 2.4.1.109). Catalysed by dolichyl-phosphate-mannose-protein mannosyltransferase: MPNTM1_02455.
